Protein modification > phosphorylation > bifunctional cGMP-dependent protein kinase and phosphatase (PKG)
Populus trichocarpa, MapMan bin assignment (PLAZA 5.0)

Identifier: 18.4.23
Parent bin: Protein modification > phosphorylation

Genes assigned to this bin (1):
- LOC7488932 (protein phosphatase 2C and cyclic nucleotide-binding/kinase domain-containing protein)
